Slc35f1
Organism: Mus musculus (translated from human by orthology)
Evidence: text mining, prediction, high-throughput screens or automatic expansion of pathway diagrams; not curated as such by hand
Identifier: Q8BGK5
Protein name: Solute carrier family 35 member F1

Text-mined or predicted regulation:
Transcription factors without a cited paper, each regulates transcription of Slc35f1: Cebpa, Ctcf, Egr1, Esr1, Foxa1, Gata2, Gata3, Mitf, Stat1 [PAZAR, DoRothEA confidence D]; Nanog, Nme2, Sox11 [ReMap, DoRothEA confidence D]; Sox2 [ARACNe-GTEx, ReMap, DoRothEA confidence C]